L-histidine degradation into L-glutamate in Microbacterium immunditiarum

Class: Amino-acid degradation. Proteins placed by automatic annotation (unreviewed entries).

Sub-pathway: N-formimidoyl-L-glutamate from L-histidine
Step 1 of 3: histidine ammonia-lyase (EC 4.3.1.3). Genes: BJ991_001709 (A0A7Y9GNE0)
  L-histidine = trans-urocanate + NH4(+) [RHEA:21232]
Step 2 of 3: urocanate hydratase (EC 4.2.1.49). Genes: hutU (BJ991_001710, A0A7Y9GND5)
  4-imidazolone-5-propanoate = trans-urocanate + H2O [RHEA:13101]
Step 3 of 3: imidazolonepropionase (EC 3.5.2.7). Genes: hutI (BJ991_001711, A0A7Y9GNC0)
  4-imidazolone-5-propanoate + H2O = N-formimidoyl-L-glutamate [RHEA:23660]
